Thiamine diphosphate biosynthesis in Alicyclobacillus sacchari

Class: Cofactor biosynthesis. Proteins placed by automatic annotation (unreviewed entries).

Sub-pathway: 4-methyl-5-(2-phosphoethyl)-thiazole from 5-(2-hydroxyethyl)-4-methylthiazole
Step 1 of 1: hydroxyethylthiazole kinase (EC 2.7.1.50). Genes: thiM (C7445_105134, A0A4R8LRF0)
  5-(2-hydroxyethyl)-4-methylthiazole + ATP = 4-methyl-5-(2-phosphooxyethyl)-thiazole + ADP + H(+) [RHEA:24212]

Sub-pathway: thiamine phosphate from 4-amino-2-methyl-5-diphosphomethylpyrimidine and 4-methyl-5-(2-phosphoethyl)-thiazole
Step 1 of 1: thiamine phosphate synthase (EC 2.5.1.3). Genes: thiE (C7445_105135, A0A4R8LR41)
  4-methyl-5-(2-phosphooxyethyl)-thiazole + 4-amino-2-methyl-5-(diphosphooxymethyl)pyrimidine + H(+) = thiamine phosphate + diphosphate [RHEA:22328]
  2-(2-carboxy-4-methylthiazol-5-yl)ethyl phosphate + 4-amino-2-methyl-5-(diphosphooxymethyl)pyrimidine + 2 H(+) = thiamine phosphate + CO2 + diphosphate [RHEA:47848]
  2-[(2R,5Z)-2-carboxy-4-methylthiazol-5(2H)-ylidene]ethyl phosphate + 4-amino-2-methyl-5-(diphosphooxymethyl)pyrimidine + 2 H(+) = thiamine phosphate + CO2 + diphosphate [RHEA:47844]
Step 1 of 1: thiamine phosphate synthase (EC 2.5.1.3). Genes: thiE (C7445_101414, A0A4R8LW71)
  2-[(2R,5Z)-2-carboxy-4-methylthiazol-5(2H)-ylidene]ethyl phosphate + 4-amino-2-methyl-5-(diphosphooxymethyl)pyrimidine + 2 H(+) = thiamine phosphate + CO2 + diphosphate [RHEA:47844]
  4-methyl-5-(2-phosphooxyethyl)-thiazole + 4-amino-2-methyl-5-(diphosphooxymethyl)pyrimidine + H(+) = thiamine phosphate + diphosphate [RHEA:22328]
  2-(2-carboxy-4-methylthiazol-5-yl)ethyl phosphate + 4-amino-2-methyl-5-(diphosphooxymethyl)pyrimidine + 2 H(+) = thiamine phosphate + CO2 + diphosphate [RHEA:47848]

Sub-pathway: thiamine diphosphate from thiamine phosphate
Step 1 of 1: thiamine-phosphate kinase (EC 2.7.4.16). Genes: thiL (C7445_10334, A0A4V3HER4)
  thiamine phosphate + ATP = thiamine diphosphate + ADP [RHEA:15913]

Not placed at a step:
Member: glycine oxidase (EC 1.4.3.19). Genes: C7445_101413 (A0A4V3HF52)
  glycine + O2 + H2O = glyoxylate + H2O2 + NH4(+) [RHEA:11532]
Member: tRNA uracil 4-sulfurtransferase (EC 2.8.1.4). Genes: thiI (C7445_106105, A0A4R8LP08)
  [ThiI sulfur-carrier protein]-S-sulfanyl-L-cysteine + a uridine in tRNA + 2 reduced [2Fe-2S]-[ferredoxin] + ATP + H(+) = [ThiI sulfur-carrier protein]-L-cysteine + a 4-thiouridine in tRNA + 2 oxidized [2Fe-2S]-[ferredoxin] + AMP + diphosphate [RHEA:24176]
  [ThiS sulfur-carrier protein]-C-terminal Gly-Gly-AMP + S-sulfanyl-L-cysteinyl-[cysteine desulfurase] + AH2 = [ThiS sulfur-carrier protein]-C-terminal-Gly-aminoethanethioate + L-cysteinyl-[cysteine desulfurase] + A + AMP + 2 H(+) [RHEA:43340]
Member: thiazole synthase (EC 2.8.1.10). Genes: thiG (C7445_101411, A0A4R8LUG5)
  [ThiS sulfur-carrier protein]-C-terminal-Gly-aminoethanethioate + 2-iminoacetate + 1-deoxy-D-xylulose 5-phosphate = [ThiS sulfur-carrier protein]-C-terminal Gly-Gly + 2-[(2R,5Z)-2-carboxy-4-methylthiazol-5(2H)-ylidene]ethyl phosphate + 2 H2O + H(+) [RHEA:26297]
Member: aminopyrimidine aminohydrolase (EC 3.5.99.2). Genes: C7445_105132 (A0A4R8LNU7)
  4-amino-5-aminomethyl-2-methylpyrimidine + H2O = 4-amino-5-hydroxymethyl-2-methylpyrimidine + NH4(+) [RHEA:31799]
  thiamine + H2O = 5-(2-hydroxyethyl)-4-methylthiazole + 4-amino-5-hydroxymethyl-2-methylpyrimidine + H(+) [RHEA:17509]
